Organism: Micropruina glycogenica, genome GCF_900289045.1 (Actinomycetota); 2 of 3 orthologous groups of one pathway present.

- LipA, Lipoate synthase (COG0320; EC 2.8.1.8): MPLG2_RS11345 (WP_105186218.1, 333 aa)
- LipB, Lipoate-protein ligase B (COG0321; EC 2.3.1.181): MPLG2_RS11340 (WP_105186217.1, 234 aa)
Not found in this genome: LplA (COG0095)

Pathway or system: Lipoate biosynthesis.
